Pathway: Exopolysaccharide biosynthesis - Streptomyces scabiei
KEGG pathway scb00543
Organism: Streptomyces scabiei (Prokaryotes > Bacteria > Actinomycetota > Streptomyces)
Genes are placed on KEGG's reference pathway by orthology. The organism may not use every step.
Class: Metabolism > Glycan biosynthesis and metabolism

[Genes]
SCAB_21451: putative pyruvyl-transferase [K16710]
SCAB_28841: putative teichoic acid linkage unit synthesis transferase [K02851; EC 2.7.8.33, 2.7.8.35]
SCAB_42551: putative cell surface biosynthesis associated protein [K02851; EC 2.7.8.33, 2.7.8.35]
